Pathway: Aminobenzoate degradation - Aeromonas bestiarum
KEGG pathway abes00627
Organism: Aeromonas bestiarum (Prokaryotes > Bacteria > other Gammaproteobacteria > Aeromonas)
Genes are placed on KEGG's reference pathway by orthology. The organism may not use every step.
Class: Metabolism > Xenobiotics biodegradation and metabolism

Reactions
- Benzoyl phosphate => Benzoate. Benzoyl phosphate + H2O <=> Benzoate + Orthophosphate (R01421, EC 3.6.1.7). Catalysed by acylphosphatase: IU367_11140.
- Phenol => 4-Hydroxybenzoate. 4-Hydroxybenzoate <=> Phenol + CO2 (R01238, EC 4.1.1.61). Catalysed by flavin prenyltransferase: IU367_03725.
- Benzamide => Benzoate. Benzamide + H2O <=> Benzoate + Ammonia (R05590, EC 3.5.1.4). Catalysed by amidase: IU367_18015.
